Amino Acid Metabolism in Salinicola socius SMB35
Subsystem of EMBL GEMs Salinicola socius SMB35, a genome-scale metabolic model of Salinicola socius SMB35. It holds 5 reactions and 6 genes.
The model file names no subsystems; reactions are grouped by the subsystem or pathway that their identifiers have in BiGG, VMH, KEGG or MetaCyc, so a group may be only a fragment of its pathway.

reaction | equation | compartment | EC | gene rule | PMID
ALAD_L: L-alanine dehydrogenase | L-Alanine + H2O + NAD+ -> H+ + NADH + Ammonium + Pyruvate | cytosol | 1.4.1.1 | WP_075568196.1 | -
CSPMDDH: Carboxyspermidine dehydrogenase | L-Aspartate 4-semialdehyde + H+ + NADPH + Putrescine -> H2O + NADP+ + Carboxyspermidine | cytosol | 1.5.1.43 | WP_075570414.1 | -
CSPMDDC: Carboxynorspermidine decarboxylase | H+ + Carboxyspermidine -> CO2 + Spermidine | cytosol | 4.1.1.96 | WP_075570413.1 | -
ORNTAC: Ornithine transacetylase | N2-Acetyl-L-ornithine + L-Glutamate <-> N-Acetyl-L-glutamate + Ornithine | cytosol | 2.3.1.35 | WP_075569978.1 or WP_075570559.1 | -
STPT1: Phosphoserine:homoserine phosphotransferase | L-Homoserine + O-Phospho-L-serine -> O-Phospho-L-homoserine + L-Serine | cytosol | - | WP_075571209.1 | -